L-lysine biosynthesis via DAP pathway in Galbitalea soli

Class: Amino-acid biosynthesis. Proteins placed by automatic annotation (unreviewed entries).

Sub-pathway: (S)-tetrahydrodipicolinate from L-aspartate
Step 1 of 4: aspartate kinase (EC 2.7.2.4). Genes: G3T37_12495 (A0A7C9PP80)
  L-aspartate + ATP = 4-phospho-L-aspartate + ADP [RHEA:23776]
Step 2 of 4: aspartate-semialdehyde dehydrogenase (EC 1.2.1.11). Genes: asd (G3T37_12500, A0A7C9PP77)
  L-aspartate 4-semialdehyde + phosphate + NADP(+) = 4-phospho-L-aspartate + NADPH + H(+) [RHEA:24284]
Step 3 of 4: 4-hydroxy-tetrahydrodipicolinate synthase (EC 4.3.3.7). Genes: dapA (G3T37_00685, A0A7C9PKT3), dapA (G3T37_06865, A0A7C9PMM1)
  L-aspartate 4-semialdehyde + pyruvate = (2S,4S)-4-hydroxy-2,3,4,5-tetrahydrodipicolinate + H2O + H(+) [RHEA:34171]
Step 4 of 4: 4-hydroxy-tetrahydrodipicolinate reductase (EC 1.17.1.8). Genes: dapB (G3T37_03215, A0A7C9TPW6)
  (S)-2,3,4,5-tetrahydrodipicolinate + NAD(+) + H2O = (2S,4S)-4-hydroxy-2,3,4,5-tetrahydrodipicolinate + NADH + H(+) [RHEA:35323]
  (S)-2,3,4,5-tetrahydrodipicolinate + NADP(+) + H2O = (2S,4S)-4-hydroxy-2,3,4,5-tetrahydrodipicolinate + NADPH + H(+) [RHEA:35331]

Sub-pathway: LL-2,6-diaminopimelate from (S)-tetrahydrodipicolinate (succinylase route)
Step 1 of 3: 2,3,4,5-tetrahydropyridine-2,6-dicarboxylate N-succinyltransferase (EC 2.3.1.117). Genes: dapD (G3T37_04505, A0A7C9PM08)
  (S)-2,3,4,5-tetrahydrodipicolinate + succinyl-CoA + H2O = (S)-2-succinylamino-6-oxoheptanedioate + CoA [RHEA:17325]
Step 3 of 3: succinyl-diaminopimelate desuccinylase (EC 3.5.1.18). Genes: G3T37_01125 (A0A7C9PL13)
  N-succinyl-(2S,6S)-2,6-diaminopimelate + H2O = (2S,6S)-2,6-diaminopimelate + succinate [RHEA:22608]

Sub-pathway: DL-2,6-diaminopimelate from LL-2,6-diaminopimelate
Step 1 of 1: diaminopimelate epimerase (EC 5.1.1.7). Genes: dapF (G3T37_00740, A0A7C9TNT6)
  (2S,6S)-2,6-diaminopimelate = meso-2,6-diaminopimelate [RHEA:15393]

Sub-pathway: L-lysine from DL-2,6-diaminopimelate
Step 1 of 1: diaminopimelate decarboxylase (EC 4.1.1.20). Genes: lysA (G3T37_03795, A0A7C9TPD6)
  meso-2,6-diaminopimelate + H(+) = L-lysine + CO2 [RHEA:15101]
